Organism: Haliaeetus albicilla. Proteins placed by automatic annotation (unreviewed entries).

Member: leukotriene-A4 hydrolase (EC 3.3.2.6). Genes: Lta4h (HALALB_R03252, A0A7K7N7V0)
  leukotriene A4 + H2O = leukotriene B4 [RHEA:22324]

Pathway: leukotriene B4 biosynthesis (lipid metabolism) in Haliaeetus albicilla.
